Ribosome 30S subunit in Candidatus Arsenophonus lipoptenae CB

Genome GCF_001534665.1 (Gammaproteobacteria); 21 of 21 orthologous groups present.

- RpsA, Ribosomal protein S1 (COG0539): AUT07_RS02835 (WP_066283873.1, 555 aa)
- RpsB, Ribosomal protein S2 (COG0052): AUT07_RS00130 (WP_066282544.1, 227 aa)
- RpsC, Ribosomal protein S3 (COG0092): AUT07_RS00930 (WP_066282975.1, 237 aa)
- RpsD, Ribosomal protein S4 or related protein (COG0522): AUT07_RS00840 (WP_066282926.1, 206 aa)
- RpsE, Ribosomal protein S5 (COG0098): AUT07_RS00875 (WP_066282947.1, 166 aa)
- RpsF, Ribosomal protein S6 (COG0360): AUT07_RS03045 (WP_066283979.1, 128 aa)
- RpsG, Ribosomal protein S7 (COG0049): AUT07_RS01445 (WP_066283228.1, 156 aa)
- RpsH, Ribosomal protein S8 (COG0096): AUT07_RS00890 (WP_066282956.1, 130 aa)
- RpsI, Ribosomal protein S9 (COG0103): AUT07_RS02200 (WP_066283608.1, 130 aa)
- RpsJ, Ribosomal protein S10 (COG0051): AUT07_RS00965 (WP_066282993.1, 103 aa)
- RpsK, Ribosomal protein S11 (COG0100): AUT07_RS00845 (WP_066282929.1, 129 aa)
- RpsL, Ribosomal protein S12 (COG0048): AUT07_RS01450 (WP_066283229.1, 124 aa)
- RpsM, Ribosomal protein S13 (COG0099): AUT07_RS00850 (WP_066282934.1, 118 aa)
- RpsN, Ribosomal protein S14 (COG0199): AUT07_RS00895 (WP_066282959.1, 101 aa)
- RpsO, Ribosomal protein S15P/S13E (COG0184): AUT07_RS03145 (WP_236860971.1, 89 aa)
- RpsP, Ribosomal protein S16 (COG0228): AUT07_RS01905 (WP_066283454.1, 89 aa)
- RpsQ, Ribosomal protein S17 (COG0186): AUT07_RS00915 (WP_066282967.1, 84 aa)
- RpsR, Ribosomal protein S18 (COG0238): AUT07_RS03050 (WP_066283981.1, 75 aa)
- RpsS, Ribosomal protein S19 (COG0185): AUT07_RS00940 (WP_066282980.1, 92 aa)
- RpsT, Ribosomal protein S20 (COG0268): AUT07_RS01330 (WP_066283161.1, 86 aa)
- RpsU, Ribosomal protein S21 (COG0828): AUT07_RS02265 (WP_066283644.1, 71 aa)
